Protein biosynthesis > organelle machinery > plastidial ribosome > large ribosomal subunit proteome > component psRPL27
Trifolium pratense, MapMan bin assignment (PLAZA 5.0)

Identifier: 17.7.2.1.23
Parent bin: Protein biosynthesis > organelle machinery > plastidial ribosome > large ribosomal subunit proteome

Genes assigned to this bin (1):
- TPR.G3837
